Sucrose metabolism in Bacillus spizizenii TU-B-10

Class: Glycan biosynthesis. Proteins placed by automatic annotation (unreviewed entries).

Other members. Genes: GYO_4194 (G4NXQ3)
